Complex: Predicted complex PRKAR1B-ZNF623-ZNF749
Organism: Homo sapiens
Complex Portal accession: CPX-19122

Components:
- ZNF749 (Zinc finger protein 749, UniProt O43361)
- ZNF623 (Zinc finger protein 623, UniProt O75123)
- PRKAR1B (cAMP-dependent protein kinase type I-beta regulatory subunit, UniProt P31321)

hu.MAP: huMAP3_09248.1
Evidence: machine learning method evidence used in automatic assertion (ECO:0008004)